Organism: Methylophaga sulfidovorans. Proteins placed by automatic annotation (unreviewed entries).

Member: 3-deoxy-8-phosphooctulonate synthase (EC 2.5.1.55). Genes: kdsA (SAMN04488079_10386, A0A1I3VKK6)
  D-arabinose 5-phosphate + phosphoenolpyruvate + H2O = 3-deoxy-alpha-D-manno-2-octulosonate-8-phosphate + phosphate [RHEA:14053]
Member: Kdo2-lipid IVA acyltransferase (EC 2.3.1.241). Genes: lpxL (SAMN04488079_101228, A0A1I3UBW1)
  an alpha-Kdo-(2->4)-alpha-Kdo-(2->6)-lipid IVA + a fatty acyl-[ACP] = an alpha-Kdo-(2->4)-alpha-Kdo-(2->6)-(acyl)-lipid IVA + holo-[ACP] [RHEA:69396]

Pathway: lipopolysaccharide biosynthesis (bacterial outer membrane biogenesis) in Methylophaga sulfidovorans.
